Organism: Saccharopolyspora gloriosae. Proteins placed by automatic annotation (unreviewed entries).

Sub-pathway: 2-dehydro-3-deoxy-D-gluconate from pectin
Step 4 of 5: 5-dehydro-4-deoxy-D-glucuronate isomerase (EC 5.3.1.17). Genes: kduI (BJ969_005384, A0A840NID5)
  5-dehydro-4-deoxy-D-glucuronate = 3-deoxy-D-glycero-2,5-hexodiulosonate [RHEA:23896]

Pathway: pectin degradation (glycan metabolism) in Saccharopolyspora gloriosae.
